Gut microbiome atlas model msp_1069: Peptidoglycan biosynthesis
Organism: unclassified Clostridiales 2 (metagenomic species pangenome msp_1069)
11 reactions.
The model file names no subsystems; reactions are grouped by the subsystem or pathway that their identifiers have in BiGG, VMH, KEGG or MetaCyc, so a group may be only a fragment of its pathway.

1. UDP-N-acetylmuramoyl-L-alanyl-D-glutamyl-L-lysine:alanyl-D-alanine (rxn03140), EC 6.3.2.10
   ATP + Ala-Ala + UDP-N-acetylmuramoyl-L-alanyl-D-glutamyl-L-lysine => ADP + Phosphate + H+ + UDP-N-acetylmuramoyl-L-alanyl-D-glutamyl-L-lysyl-D-alanyl-D-alanine  (cytosol)

2. UDP-N-acetylmuramoyl-L-alanyl-D-glutamyl-L-lysine:alanyl-D-alanine (rxn03141), EC 6.3.2.10
   ATP + Ala-Ala + UDP-N-acetylmuramoyl-L-alanyl-gamma-D-glutamyl-L-lysine => ADP + Phosphate + H+ + UDPMurAc(oyl-L-Ala-D-gamma-Glu-L-Lys-D-Ala-D-Ala)  (cytosol)

3. UDPMurAc(oyl-L-Ala-D-gamma-Glu-L-Lys-D-Ala-D-Ala):undecaprenyl- (rxn03903), EC 2.7.8.13
   Undecaprenylphosphate + UDPMurAc(oyl-L-Ala-D-gamma-Glu-L-Lys-D-Ala-D-Ala) <=> UMP + MurAc(oyl-L-Ala-D-gamma-Glu-L-Lys-D-Ala-D-Ala)-diphospho- undecaprenol  (cytosol)

4. UDPMurAc(oyl-L-Ala-D-gamma-Glu-L-Lys-D-Ala-D-Ala):undecaprenyl- (rxn03904), EC 2.7.8.13
   Undecaprenylphosphate + UDP-N-acetylmuramoyl-L-alanyl-D-glutamyl-6-carboxy-L-lysyl-D-alanyl- D-alanine <=> UMP + Undecaprenyl-diphospho-N-acetylmuramoyl-L-alanyl-D-glutamyl-meso-2-6-diaminopimeloyl-D-alanyl-D-alanine  (cytosol)

5. UDP-N-acetylglucosamine-N-acetylmuramyl-(pentapeptide)pyrophosphoryl-undecaprenol N-acetylglucosamine transferase (rxn03408), EC 2.4.1.227
   UDP-N-acetylglucosamine + Undecaprenyl-diphospho-N-acetylmuramoyl-L-alanyl-D-glutamyl-meso-2-6-diaminopimeloyl-D-alanyl-D-alanine <=> UDP + Undecaprenyl-diphospho-N-acetylmuramoyl--N-acetylglucosamine-L-ala-D-glu-meso-2-6-diaminopimeloyl-D-ala-D-ala  (cytosol)

6. UDP-N-acetylglucosamine-N-acetylmuramyl-(pentapeptide)pyrophosphoryl-undecaprenol N-acetylglucosamine transferase (rxn03933), EC 2.4.1.227
   UDP-N-acetylglucosamine + MurAc(oyl-L-Ala-D-gamma-Glu-L-Lys-D-Ala-D-Ala)-diphospho- undecaprenol <=> UDP + Undecaprenyl-diphospho-N-acetylmuramoyl-(N-acetylglucosamine)-L-alanyl-gamma-D-glutamyl-L-lysyl-D-alanyl-D-alanine  (cytosol)

7. Undecaprenyl-diphospho-N-acetylmuramoyl-(N-acetylglucosamine)- (rxn03407), EC 6.3.1.2
   ATP + NH3 + Undecaprenyl-diphospho-N-acetylmuramoyl-(N-acetylglucosamine)-L-alanyl-gamma-D-glutamyl-L-lysyl-D-alanyl-D-alanine => ADP + Phosphate + H+ + Undecaprenyl-diphospho-N-acetylmuramoyl-(N-acetylglucosamine)-L-alanyl-D-isoglutaminyl-L-lysyl-D-alanyl-D-alanine  (cytosol)

8. glycyl-tRNA:undecaprenyl-diphospho-N-acetylmuramoyl-(N-acetylglucosamine)-L-alanyl-D-isoglutaminyl-L-lysyl-D-alanyl-D-alanine N6-glycyltransferase (rxn14297), EC 2.3.2.-
   Undecaprenyl-diphospho-N-acetylmuramoyl-(N-acetylglucosamine)-L-alanyl-D-isoglutaminyl-L-lysyl-D-alanyl-D-alanine + Glycyl-tRNA(Gly) <=> tRNA(Gly) + Und-PP-MurNAc-(GlcNAc)-L-Ala-D-isoglutaminyl-L-Lys-(Gly)-D-Ala-D-Ala  (cytosol)

9. L-alanyl-tRNA:undecaprenyl-diphospho-N-acetylmuramoyl-(N-acetylglucosamine)-L-alanyl-gamma-D-glutamyl-L-lysyl-D-alanyl-D-alanine N6-alanyltransferase (rxn13996), EC 2.3.2.10
   Undecaprenyl-diphospho-N-acetylmuramoyl-(N-acetylglucosamine)-L-alanyl-gamma-D-glutamyl-L-lysyl-D-alanyl-D-alanine + L-Alanyl-tRNA <=> tRNA(Ala) + Undecaprenyl-diphospho-N-acetylmuramoyl-(N-acetylglucosamine)-L-alanyl-gamma-D-glutamyl-L-lysyl-(L-alanyl)-D-alanyl-D-alanine  (cytosol)

10. ATP:undecaprenol phosphotransferase (rxn03900), EC 2.7.1.66
   ATP + Undecaprenol => ADP + Undecaprenylphosphate  (cytosol)

11. Undecaprenyl-diphosphate phosphohydrolase (rxn03901), EC 3.6.1.27
   H2O + Bactoprenyl diphosphate => Phosphate + H+ + Undecaprenylphosphate  (cytosol)